# Cytoskeleton organisation > microfilament network > actin-membrane compartment interaction > NET-type actin-membrane nexus protein families > actin-binding protein (NET3)

Organism: Sequoiadendron giganteum
Source: MapMan bin assignment (PLAZA 5.0)

Genes assigned to this bin (1):
- SEGI_16227

Identifier: 20.2.5.1.3
Parent bin: Cytoskeleton organisation > microfilament network > actin-membrane compartment interaction > NET-type actin-membrane nexus protein families
